A KEGG organism pathway
Organism: Leuconostoc lactis (Prokaryotes > Bacteria > Bacilli > Leuconostoc)
Derived from the reference map by orthology, which does not show that the pathway is active here.

Reaction sequence 1:
Step 1: Pantothenate => D-4'-Phosphopantothenate. ATP + Pantothenate <=> ADP + D-4'-Phosphopantothenate (R03018, EC 2.7.1.33). Catalysed by type I pantothenate kinase: BCR17_04540.
Step 2: D-4'-Phosphopantothenate => (R)-4'-Phosphopantothenoyl-L-cysteine. CTP + D-4'-Phosphopantothenate + L-Cysteine <=> CMP + Diphosphate + (R)-4'-Phosphopantothenoyl-L-cysteine (R04231, EC 6.3.2.5). Catalysed by phosphopantothenoylcysteine decarboxylase / phosphopantothenate---cysteine ligase: BCR17_07390.
Step 3: (R)-4'-Phosphopantothenoyl-L-cysteine => Pantetheine 4'-phosphate. (R)-4'-Phosphopantothenoyl-L-cysteine <=> Pantetheine 4'-phosphate + CO2 (R03269, EC 4.1.1.36). Catalysed by phosphopantothenoylcysteine decarboxylase / phosphopantothenate---cysteine ligase: BCR17_07390.
Step 4: Pantetheine 4'-phosphate <=> Dephospho-CoA. ATP + Pantetheine 4'-phosphate <=> Diphosphate + Dephospho-CoA (R03035, EC 2.7.7.3). Catalysed by pantetheine-phosphate adenylyltransferase: BCR17_01725.
Step 5: Dephospho-CoA => CoA. ATP + Dephospho-CoA <=> ADP + CoA (R00130, EC 2.7.1.24). Catalysed by dephospho-CoA kinase: BCR17_02480.

Further reactions:
* 2-Dehydropantoate <=> (R)-Pantoate. (R)-Pantoate + NADP+ <=> 2-Dehydropantoate + NADPH + H+ (R02472, EC 1.1.1.169). Catalysed by 2-dehydropantoate 2-reductase: BCR17_03165, BCR17_06650.
* L-Valine <=> 3-Methyl-2-oxobutanoic acid. L-Valine + 2-Oxoglutarate <=> 3-Methyl-2-oxobutanoic acid + L-Glutamate (R01214, EC 2.6.1.42). Catalysed by branched-chain amino acid aminotransferase: BCR17_07320.
* CoA + Apo-[acyl-carrier protein] => Acyl-carrier protein + Adenosine 3',5'-bisphosphate. CoA + Apo-[acyl-carrier protein] <=> Adenosine 3',5'-bisphosphate + Acyl-carrier protein (R01625, EC 2.7.8.7). Catalysed by holo-[acyl-carrier protein] synthase: BCR17_02995.
* Pyruvate => (S)-2-Acetolactate. (S)-2-Acetolactate + CO2 <=> 2 Pyruvate (R00226, EC 2.2.1.6). Catalysed by acetolactate synthase I/II/III large subunit: BCR17_05875.
* Pantetheine => Pantetheine 4'-phosphate. ATP + Pantetheine <=> ADP + Pantetheine 4'-phosphate (R02971, EC 2.7.1.33). Catalysed by type I pantothenate kinase: BCR17_04540.
* N-((R)-Pantothenoyl)-L-cysteine => (R)-4'-Phosphopantothenoyl-L-cysteine. ATP + N-((R)-Pantothenoyl)-L-cysteine <=> ADP + (R)-4'-Phosphopantothenoyl-L-cysteine (R04391, EC 2.7.1.33). Catalysed by type I pantothenate kinase: BCR17_04540.

The pathway described above: Pantothenate and CoA biosynthesis - Leuconostoc lactis
KEGG pathway llf00770
Class: Metabolism > Metabolism of cofactors and vitamins

Modules complete in this genome:
* Coenzyme A biosynthesis, pantothenate => CoA (M00120)
